L-phenylalanine biosynthesis in Deinococcus deserti VCD115

Class: Amino-acid biosynthesis. Proteins placed by automatic annotation (unreviewed entries).

Sub-pathway: phenylpyruvate from prephenate
Step 1 of 1: prephenate dehydratase (EC 4.2.1.51). Genes: Deide_11150 (C1CUZ7)
  prephenate + H(+) = 3-phenylpyruvate + CO2 + H2O [RHEA:21648]
